Pathway: Cysteine and methionine metabolism - Campylobacter subantarcticus LMG 24374
KEGG pathway csm00270
Organism: Campylobacter subantarcticus LMG 24374 (Prokaryotes > Bacteria > Campylobacterota > Campylobacter)
Genes are placed on KEGG's reference pathway by orthology. The organism may not use every step.
Class: Metabolism > Amino acid metabolism

Cysteine and methionine are sulfur-containing amino acids. Cysteine is synthesized from serine through different pathways in different organism groups. In bacteria and plants, cysteine is converted from serine (via acetylserine) by transfer of hydrogen sulfide. In animals, methionine-derived homocysteine is used as sulfur source and its condensation product with serine (cystathionine) is converted to cysteine. Cysteine is metabolized to pyruvate in multiple routes. Methionine is an essential amino acid, which animals cannot synthesize. In bacteria and plants, methionine is synthesized from aspartate. S-Adenosylmethionine (SAM), synthesized from methionine and ATP, is a methyl group donor in many important transfer reactions including DNA methylation for regulation of gene expression. SAM may also be used to regenerate methionine in the methionine salvage pathway.

Cysteine biosynthesis, serine => cysteine (module M00021, complete in this genome):
1) L-Serine <=> O-Acetyl-L-serine. L-Serine + Acetyl-CoA <=> O-Acetyl-L-serine + CoA (R00586, EC 2.3.1.30). Catalysed by serine O-acetyltransferase: cysE (CSUB8521_0798).
2) O-Acetyl-L-serine + Hydrogen sulfide => L-Cysteine. O-Acetyl-L-serine + Hydrogen sulfide <=> L-Cysteine + Acetate (R00897, EC 2.5.1.47). Catalysed by cysteine synthase: cysK (CSUB8521_1406).

Methionine biosynthesis, aspartate => homoserine => methionine (module M00017, partly present):
1) L-Aspartate => 4-Phospho-L-aspartate. ATP + L-Aspartate <=> ADP + 4-Phospho-L-aspartate (R00480, EC 2.7.2.4). Catalysed by aspartate kinase: lysC (CSUB8521_0714).
2) 4-Phospho-L-aspartate => L-Aspartate 4-semialdehyde. L-Aspartate 4-semialdehyde + Orthophosphate + NADP+ <=> 4-Phospho-L-aspartate + NADPH + H+ (R02291, EC 1.2.1.11). Catalysed by aspartate-semialdehyde dehydrogenase: asd (CSUB8521_0564).
3) L-Aspartate 4-semialdehyde <=> L-Homoserine. L-Homoserine + NAD+ <=> L-Aspartate 4-semialdehyde + NADH + H+ (R01773, EC 1.1.1.3). Catalysed by homoserine dehydrogenase: hom (CSUB8521_1605). Alternatively: L-Homoserine + NADP+ <=> L-Aspartate 4-semialdehyde + NADPH + H+ (R01775, EC 1.1.1.3). Catalysed by homoserine dehydrogenase: hom.
4) L-Homoserine <=> O-Succinyl-L-homoserine. Reaction R01777. No gene is listed for this step.
5) O-Succinyl-L-homoserine => L-Cystathionine. Reaction R03260. No gene is listed for this step.
6) From the product of step 3: L-Homoserine => O-Phospho-L-homoserine. ATP + L-Homoserine <=> ADP + O-Phospho-L-homoserine (R01771, EC 2.7.1.39). Catalysed by homoserine kinase: thrB (CSUB8521_0227).
7) O-Phospho-L-homoserine => L-Cystathionine. Reaction R13363. No gene is listed for this step.
8) L-Cystathionine => L-Homocysteine. L-Cystathionine + H2O <=> L-Homocysteine + Ammonia + Pyruvate (R01286, EC 4.4.1.13). Catalysed by cysteine-S-conjugate beta-lyase: metC (CSUB8521_0299).
9) L-Homocysteine => L-Methionine. Reaction R00946 or R04405. No gene is listed for this step.

Further reactions:
- L-Methionine => S-Adenosyl-L-methionine. Orthophosphate + Diphosphate + S-Adenosyl-L-methionine <=> ATP + L-Methionine + H2O (R00177, EC 2.5.1.6). Catalysed by S-adenosylmethionine synthetase: metK (CSUB8521_1216).
- 5'-Methylthioadenosine => 5-Methylthio-D-ribose. 5'-Methylthioadenosine + H2O <=> Adenine + 5-Methylthio-D-ribose (R01401, EC 3.2.2.9). Catalysed by adenosylhomocysteine/aminodeoxyfutalosine nucleosidase: pfs (CSUB8521_0212).
- 5'-Methylthioadenosine => S-Methyl-5-thio-D-ribose 1-phosphate. 5'-Methylthioadenosine + Orthophosphate <=> Adenine + S-Methyl-5-thio-D-ribose 1-phosphate (R01402, EC 2.4.2.28). Catalysed by purine-nucleoside/S-methyl-5'-thioadenosine phosphorylase / adenosine deaminase: CSUB8521_1266.
- S-Adenosyl-L-homocysteine => S-Ribosyl-L-homocysteine. S-Adenosyl-L-homocysteine + H2O <=> S-Ribosyl-L-homocysteine + Adenine (R00194, EC 3.2.2.9). Catalysed by adenosylhomocysteine/aminodeoxyfutalosine nucleosidase: pfs.
- 2-Oxobutanoate <=> (S)-2-Aminobutanoate. (S)-2-Aminobutanoate + 2-Oxoglutarate <=> 2-Oxobutanoate + L-Glutamate (R10991, EC 2.6.1.42). Catalysed by branched-chain amino acid aminotransferase: ilvE (CSUB8521_1595).
- L-Cysteine <=> Pyruvate. L-Cysteine + H2O <=> Hydrogen sulfide + Pyruvate + Ammonia (R00782, EC 4.4.1.13). Catalysed by cysteine-S-conjugate beta-lyase: metC.
- 3-Sulfino-L-alanine => 3-Sulfinylpyruvate. 3-Sulfino-L-alanine + 2-Oxoglutarate <=> 3-Sulfinylpyruvate + L-Glutamate (R02619, EC 2.6.1.1). Catalysed by aspartate aminotransferase: aspB (CSUB8521_0621).
- L-Cysteine <=> Mercaptopyruvate. L-Cysteine + 2-Oxoglutarate <=> Mercaptopyruvate + Glutamate (R00896, EC 2.6.1.1). Catalysed by aspartate aminotransferase: aspB.
- L-Cysteate <=> 3-Sulfopyruvate. L-Cysteate + 2-Oxoglutarate <=> 3-Sulfopyruvate + L-Glutamate (R02433, EC 2.6.1.1). Catalysed by aspartate aminotransferase: aspB.
- L-Cystine => Thiocysteine. L-Cystine + H2O <=> Pyruvate + Ammonia + Thiocysteine (R02408, EC 4.4.1.13). Catalysed by cysteine-S-conjugate beta-lyase: metC.
- L-Serine => Dehydroalanine. L-Serine <=> Dehydroalanine + H2O (R00590, EC 4.3.1.17). Catalysed by L-serine dehydratase: sdaA (CSUB8521_0096).
- O-Phospho-L-serine <=> 3-Phosphonooxypyruvate. O-Phospho-L-serine + 2-Oxoglutarate <=> 3-Phosphonooxypyruvate + L-Glutamate (R04173, EC 2.6.1.52). Catalysed by phosphoserine aminotransferase: serC (CSUB8521_1532).
- 3-Phosphonooxypyruvate <=> 3-Phospho-D-glycerate. 3-Phospho-D-glycerate + NAD+ <=> 3-Phosphonooxypyruvate + NADH + H+ (R01513, EC 1.1.1.95). Catalysed by D-3-phosphoglycerate dehydrogenase / 2-oxoglutarate reductase: serA (CSUB8521_1369).
- O-Phospho-L-serine => L-Cysteine. O-Phospho-L-serine + Hydrogen sulfide <=> L-Cysteine + Orthophosphate (R07274, EC 2.5.1.47). Catalysed by cysteine synthase: cysK.
- 1-Aminocyclopropane-1-carboxylate => 2-Oxobutanoate. 1-Aminocyclopropane-1-carboxylate + H2O <=> 2-Oxobutanoate + Ammonia (R00997, EC 3.5.99.7). Catalysed by 1-aminocyclopropane-1-carboxylate deaminase: acd (CSUB8521_1074).
- (2R)-3-Sulfolactate <=> 3-Sulfopyruvate. (2R)-3-Sulfolactate + NAD+ <=> 3-Sulfopyruvate + NADH + H+ (R07136, EC 1.1.1.37). Catalysed by malate dehydrogenase: mdh (CSUB8521_0875).

Compounds on the reference map, across all species:
S-Adenosyl-L-methionine; S-Adenosyl-L-homocysteine; Pyruvate; L-Alanine; L-Aspartate; Glutathione; Sulfate; L-Serine; L-Methionine; Sulfite; L-Cysteine; 2-Oxobutanoate; L-Homocysteine; 5'-Methylthioadenosine; 3-Phospho-D-glycerate; L-Homoserine; Hydrogen sulfide; Methanethiol; L-Aspartate 4-semialdehyde; L-Cystine; L-Cysteate; 3-Sulfino-L-alanine; D-Cysteine; Mercaptopyruvate; O-Acetyl-L-serine; O-Phospho-L-serine; O-Acetyl-L-homoserine; O-Succinyl-L-homoserine; S-Adenosylmethioninamine; 4-Methylthio-2-oxobutanoic acid; 1-Aminocyclopropane-1-carboxylate; L-Homocystine; Thiocysteine; Dehydroalanine; L-Cystathionine; (S)-2-Aminobutanoate; L-Methionine S-oxide; 4-Phospho-L-aspartate; 5-Methylthio-D-ribose; N-Formylmethionine; 3-Phosphonooxypyruvate; S-Inosyl-L-homocysteine; S-Ribosyl-L-homocysteine; S-Methyl-5-thio-D-ribose 1-phosphate; S-Methyl-5-thio-D-ribulose 1-phosphate; Nicotianamine; Aminoacyl-L-methionine; S-Glutathionyl-L-cysteine; 3-Sulfinylpyruvate; 3-Sulfopyruvate; 3-Mercaptolactate; S-Sulfo-L-cysteine; Ethylene; 3-(Methylthio)propanoate; Sulfur dioxide; 1-Deoxy-D-xylulose 5-phosphate; HSO3-; (S)-3-Sulfolactate; (2R)-3-Sulfolactate; 1,2-Dihydroxy-5-(methylthio)pent-1-en-3-one; 2,3-Diketo-5-methylthiopentyl-1-phosphate; 2-Hydroxy-3-keto-5-methylthiopentenyl-1-phosphate; N-Acyl-L-homoserine lactone; 5'-S-Methyl-5'-thioinosine; gamma-L-Glutamyl-L-2-aminobutyrate; Ophthalmate; S-Methyl-1-thio-D-xylulose 5-phosphate

Modules complete in this genome:
- Cysteine biosynthesis, serine => cysteine (M00021)

Related pathways:
- Glycolysis / Gluconeogenesis; Alanine, aspartate and glutamate metabolism; Glycine, serine and threonine metabolism; Valine, leucine and isoleucine biosynthesis; Taurine and hypotaurine metabolism; Glutathione metabolism; Pyruvate metabolism; Propanoate metabolism; Pantothenate and CoA biosynthesis; Terpenoid backbone biosynthesis; Sulfur metabolism
